Hydrogen sulfide biosynthesis in Paecilomyces variotii

Class: Sulfur metabolism. Proteins placed by automatic annotation (unreviewed entries).

Sub-pathway: sulfite from sulfate
Step 1 of 3: sulfate adenylyltransferase (EC 2.7.7.4); adenylyl-sulfate kinase (EC 2.7.1.25). Genes: MET3 (C8Q69DRAFT_394575, A0A443I478)
  sulfate + ATP + H(+) = adenosine 5'-phosphosulfate + diphosphate [RHEA:18133]
  adenosine 5'-phosphosulfate + ATP = 3'-phosphoadenylyl sulfate + ADP + H(+) [RHEA:24152]
Step 2 of 3: adenylyl-sulfate kinase (EC 2.7.1.25). Genes: C8Q69DRAFT_466971 (A0A443HV30)
  adenosine 5'-phosphosulfate + ATP = 3'-phosphoadenylyl sulfate + ADP + H(+) [RHEA:24152]
